Organism: Halopolyspora algeriensis. Proteins placed by automatic annotation (unreviewed entries).

Member: thymidylate synthase (FAD) (EC 2.1.1.148). Genes: thyX (DFQ14_107225, A0A368VQN3)
  dUMP + (6R)-5,10-methylene-5,6,7,8-tetrahydrofolate + NADPH + H(+) = dTMP + (6S)-5,6,7,8-tetrahydrofolate + NADP(+) [RHEA:29043]

Pathway: dTTP biosynthesis (pyrimidine metabolism) in Halopolyspora algeriensis.
